Organism: Peromyscus maniculatus bairdii. Proteins placed by automatic annotation (unreviewed entries).

Sub-pathway: UDP-alpha-D-xylose from UDP-alpha-D-glucuronate
Step 1 of 1: UDP-glucuronate decarboxylase (EC 4.1.1.35). Genes: Uxs1 (A0A6I9M014)
  UDP-alpha-D-glucuronate + H(+) = UDP-alpha-D-xylose + CO2 [RHEA:23916]

Pathway: UDP-alpha-D-xylose biosynthesis (nucleotide-sugar biosynthesis) in Peromyscus maniculatus bairdii.
